Ribosome - Limnochorda pilosa
KEGG pathway lpil03010
Organism: Limnochorda pilosa (Prokaryotes > Bacteria > other Bacillota > Limnochorda)
Derived from the reference map by orthology, which does not show that the pathway is active here.
Class: Genetic Information Processing > Translation

Genes
- LIP_1676: 30S ribosomal protein S2 [K02967]
- LIP_3265: 30S ribosomal protein S3 [K02982]
- LIP_3245: 30S ribosomal protein S4 [K02986]
- LIP_3254: 30S ribosomal protein S5 [K02988]
- LIP_3629: 30S ribosomal protein S6 [K02990]
- LIP_3275: 30S ribosomal protein S7 [K02992]
- LIP_3257: 30S ribosomal protein S8 [K02994]
- LIP_3240: 30S ribosomal protein S9 [K02996]
- LIP_3272: 30S ribosomal protein S10 [K02946]
- LIP_3246: 30S ribosomal protein S11 [K02948]
- LIP_3276: 30S ribosomal protein S12 [K02950]
- LIP_3247: 30S ribosomal protein S13 [K02952]
- LIP_3258: 30S ribosomal protein S14 [K02954]
- LIP_1698: 30S ribosomal protein S15 [K02956]
- LIP_1629: 30S ribosomal protein S16 [K02959]
- LIP_3262: 30S ribosomal protein S17 [K02961]
- LIP_3627: 30S ribosomal protein S18 [K02963]
- LIP_3267: 30S ribosomal protein S19 [K02965]
- LIP_2691: 30S ribosomal protein S20 [K02968]
- LIP_2652: 30S ribosomal protein S21 [K02970]
- LIP_3283: 50S ribosomal protein L1 [K02863]
- LIP_3268: 50S ribosomal protein L2 [K02886]
- LIP_3271: 50S ribosomal protein L3 [K02906]
- LIP_3270: 50S ribosomal protein L4 [K02926]
- LIP_3259: 50S ribosomal protein L5 [K02931]
- LIP_3256: 50S ribosomal protein L6 [K02933]
- LIP_3281: 50S ribosomal protein L7/L12 [K02935]
- LIP_3624: 50S ribosomal protein L9 [K02939]
- LIP_3282: 50S ribosomal protein L10 [K02864]
- LIP_3284: 50S ribosomal protein L11 [K02867]
- LIP_3241: 50S ribosomal protein L13 [K02871]
- LIP_3261: 50S ribosomal protein L14 [K02874]
- LIP_3252: 50S ribosomal protein L15 [K02876]
- LIP_3264: 50S ribosomal protein L16 [K02878]
- LIP_3243: 50S ribosomal protein L17 [K02879]
- LIP_3255: 50S ribosomal protein L18 [K02881]
- LIP_1633: 50S ribosomal protein L19 [K02884]
- LIP_2503: 50S ribosomal protein L20 [K02887]
- LIP_2780: 50S ribosomal protein L21 [K02888]
- LIP_3266: 50S ribosomal protein L22 [K02890]
- LIP_3269: 50S ribosomal protein L23 [K02892]
- LIP_3260: 50S ribosomal protein L24 [K02895]
- LIP_3597: 50S ribosomal protein L25 [K02897]
- LIP_2778: 50S ribosomal protein L27 [K02899]
- LIP_1602: 50S ribosomal protein L28 [K02902]
- LIP_3263: 50S ribosomal protein L29 [K02904]
- LIP_3253: 50S ribosomal protein L30 [K02907]
- LIP_3141: 50S ribosomal protein L31 [K02909]
- LIP_1612: 50S ribosomal protein L32 [K02911]
- LIP_3287: 50S ribosomal protein L33 [K02913]
- LIP_2504: 50S ribosomal protein L35 [K02916]
- LIP_3198: 16S ribosomal RNA [K01977]
- LIP_2488: 16S ribosomal RNA [K01977]
- LIP_2486: 23S ribosomal RNA [K01980]
- LIP_3197: 23S ribosomal RNA [K01980]
- LIP_2485: 5S ribosomal RNA [K01985]
- LIP_3196: 5S ribosomal RNA [K01985]
